Organism: Amborella trichopoda
Source: MapMan bin assignment (PLAZA 5.0)

Genes assigned to this bin (2):
- ATR0757G218
- ATR1089G014

MapMan bin: Coenzyme metabolism > molybdenum cofactor biosynthesis > molybdopterin biosynthesis > molybdopterin synthase complex > sulfur carrier component CNX7
Identifier: 7.1.2.2.2
Parent bin: Coenzyme metabolism > molybdenum cofactor biosynthesis > molybdopterin biosynthesis > molybdopterin synthase complex
